Organism: Halococcus salifodinae DSM 8989. Proteins placed by automatic annotation (unreviewed entries).

Member: diphthine synthase (EC 2.1.1.98). Genes: dphB (C450_11348, M0N6D7)
  2-[(3S)-amino-3-carboxypropyl]-L-histidyl-[translation elongation factor 2] + 3 S-adenosyl-L-methionine = diphthine-[translation elongation factor 2] + 3 S-adenosyl-L-homocysteine + 3 H(+) [RHEA:36415]
Member: 2-(3-amino-3-carboxypropyl)histidine synthase (EC 2.5.1.108). Genes: C450_07072 (M0NAH0)
  L-histidyl-[translation elongation factor 2] + S-adenosyl-L-methionine = 2-[(3S)-amino-3-carboxypropyl]-L-histidyl-[translation elongation factor 2] + S-methyl-5'-thioadenosine + H(+) [RHEA:36783]

Pathway: peptidyl-diphthamide biosynthesis (protein modification) in Halococcus salifodinae DSM 8989.
